AMP biosynthesis via salvage pathway in Pontibacter chinhatensis

Class: Purine metabolism. Proteins placed by automatic annotation (unreviewed entries).

Sub-pathway: AMP from ADP
Step 1 of 1: adenylate kinase (EC 2.7.4.3). Genes: adk (SAMN05421739_102487, A0A1I2RYI2)
  AMP + ATP = 2 ADP [RHEA:12973]
